Organism: Acetohalobium arabaticum DSM 5501. Proteins placed by automatic annotation (unreviewed entries).

Member: glycerol-3-phosphate dehydrogenase [NAD(P)(+)] (EC 1.1.1.94); glycerol-3-phosphate dehydrogenase (NAD(+)) (EC 1.1.1.8). Genes: gpsA (Acear_1047, D9QPY2)
  sn-glycerol 3-phosphate + NAD(+) = dihydroxyacetone phosphate + NADH + H(+) [RHEA:11092]
  sn-glycerol 3-phosphate + NADP(+) = dihydroxyacetone phosphate + NADPH + H(+) [RHEA:11096]

Pathway: glycerophospholipid metabolism (membrane lipid metabolism) in Acetohalobium arabaticum DSM 5501.
